PpGpp biosynthesis in Legionella lansingensis

Class: Purine metabolism. Proteins placed by automatic annotation (unreviewed entries).

Sub-pathway: ppGpp from GDP
Step 1 of 1: guanosine-3',5'-bis(diphosphate) 3'-diphosphatase (EC 3.1.7.2). Genes: spoT (Llan_2626, A0A0W0V6Y5)
  guanosine 3',5'-bis(diphosphate) + H2O = GDP + diphosphate + H(+) [RHEA:14253]
